Organism: Fragaria vesca
Source: PlantRegMap
Method: promoter motif matches that lie in conserved elements or pass the FunTFBS conservation filter

Targets with a functional binding site (FunTFBS) (19):
gene00791-v1.0-hybrid, gene01583-v1.0-hybrid, gene02148-v1.0-hybrid, gene02535-v1.0-hybrid, gene03969-v1.0-hybrid, gene06030-v1.0-hybrid, gene07897-v1.0-hybrid, gene11963-v1.0-hybrid, gene14373-v1.0-hybrid, gene20346-v1.0-hybrid, gene21156-v1.0-hybrid, gene23258-v1.0-hybrid, gene23694-v1.0-hybrid, gene24937-v1.0-hybrid, gene26910-v1.0-hybrid, gene27128-v1.0-hybrid, gene27348-v1.0-hybrid, gene31150-v1.0-hybrid, gene32685-v1.0-hybrid

Targets with a motif in a conserved element (185):
gene00139-v1.0-hybrid, gene00237-v1.0-hybrid, gene00408-v1.0-hybrid, gene00793-v1.0-hybrid, gene00970-v1.0-hybrid, gene00995-v1.0-hybrid, gene01119-v1.0-hybrid, gene01130-v1.0-hybrid, gene01308-v1.0-hybrid, gene01309-v1.0-hybrid, gene01366-v1.0-hybrid, gene01553-v1.0-hybrid, gene01626-v1.0-hybrid, gene01677-v1.0-hybrid, gene01855-v1.0-hybrid, gene01891-v1.0-hybrid, gene01928-v1.0-hybrid, gene01929-v1.0-hybrid, gene01951-v1.0-hybrid, gene02257-v1.0-hybrid, gene02390-v1.0-hybrid, gene03265-v1.0-hybrid, gene03298-v1.0-hybrid, gene03507-v1.0-hybrid, gene03508-v1.0-hybrid,
gene03519-v1.0-hybrid, gene03761-v1.0-hybrid, gene03982-v1.0-hybrid, gene04870-v1.0-hybrid, gene05255-v1.0-hybrid, gene05352-v1.0-hybrid, gene05353-v1.0-hybrid, gene05872-v1.0-hybrid, gene05990-v1.0-hybrid, gene06057-v1.0-hybrid, gene06564-v1.0-hybrid, gene06626-v1.0-hybrid, gene06749-v1.0-hybrid, gene07041-v1.0-hybrid, gene07419-v1.0-hybrid, gene07500-v1.0-hybrid, gene08363-v1.0-hybrid, gene08514-v1.0-hybrid, gene08558-v1.0-hybrid, gene08624-v1.0-hybrid, gene08925-v1.0-hybrid, gene08966-v1.0-hybrid, gene09067-v1.0-hybrid, gene09074-v1.0-hybrid, gene09404-v1.0-hybrid,
gene09493-v1.0-hybrid, gene09502-v1.0-hybrid, gene09753-v1.0-hybrid, gene10060-v1.0-hybrid, gene10069-v1.0-hybrid, gene10080-v1.0-hybrid, gene10130-v1.0-hybrid, gene10280-v1.0-hybrid, gene10501-v1.0-hybrid, gene10502-v1.0-hybrid, gene10722-v1.0-hybrid, gene10726-v1.0-hybrid, gene11045-v1.0-hybrid, gene11230-v1.0-hybrid, gene11625-v1.0-hybrid, gene12102-v1.0-hybrid, gene12103-v1.0-hybrid, gene12195-v1.0-hybrid, gene12247-v1.0-hybrid, gene12447-v1.0-hybrid, gene12475-v1.0-hybrid, gene12518-v1.0-hybrid, gene12537-v1.0-hybrid, gene12558-v1.0-hybrid, gene12559-v1.0-hybrid,
gene13297-v1.0-hybrid, gene13336-v1.0-hybrid, gene13420-v1.0-hybrid, gene13817-v1.0-hybrid, gene13818-v1.0-hybrid, gene13985-v1.0-hybrid, gene14536-v1.0-hybrid, gene14663-v1.0-hybrid, gene14856-v1.0-hybrid, gene14901-v1.0-hybrid, gene14902-v1.0-hybrid, gene15025-v1.0-hybrid, gene15159-v1.0-hybrid, gene15487-v1.0-hybrid, gene15744-v1.0-hybrid, gene15811-v1.0-hybrid, gene15861-v1.0-hybrid, gene15949-v1.0-hybrid, gene16000-v1.0-hybrid, gene16487-v1.0-hybrid, gene16545-v1.0-hybrid, gene16706-v1.0-hybrid, gene17175-v1.0-hybrid, gene17530-v1.0-hybrid, gene17569-v1.0-hybrid,
gene17714-v1.0-hybrid, gene18188-v1.0-hybrid, gene18253-v1.0-hybrid, gene18279-v1.0-hybrid, gene18376-v1.0-hybrid, gene18538-v1.0-hybrid, gene18752-v1.0-hybrid, gene18807-v1.0-hybrid, gene18913-v1.0-hybrid, gene18914-v1.0-hybrid, gene19122-v1.0-hybrid, gene19126-v1.0-hybrid, gene19297-v1.0-hybrid, gene19541-v1.0-hybrid, gene19808-v1.0-hybrid, gene19893-v1.0-hybrid, gene19995-v1.0-hybrid, gene20036-v1.0-hybrid, gene20462-v1.0-hybrid, gene20776-v1.0-hybrid, gene20888-v1.0-hybrid, gene21436-v1.0-hybrid, gene21582-v1.0-hybrid, gene21817-v1.0-hybrid, gene21994-v1.0-hybrid,
gene21998-v1.0-hybrid, gene22132-v1.0-hybrid, gene22181-v1.0-hybrid, gene22571-v1.0-hybrid, gene22576-v1.0-hybrid, gene22629-v1.0-hybrid, gene23550-v1.0-hybrid, gene23618-v1.0-hybrid, gene23716-v1.0-hybrid, gene23790-v1.0-hybrid, gene23791-v1.0-hybrid, gene23986-v1.0-hybrid, gene24048-v1.0-hybrid, gene24096-v1.0-hybrid, gene24195-v1.0-hybrid, gene24219-v1.0-hybrid, gene25063-v1.0-hybrid, gene25666-v1.0-hybrid, gene25768-v1.0-hybrid, gene26056-v1.0-hybrid, gene26082-v1.0-hybrid, gene26083-v1.0-hybrid, gene26858-v1.0-hybrid, gene27334-v1.0-hybrid, gene27623-v1.0-hybrid,
gene27624-v1.0-hybrid, gene27778-v1.0-hybrid, gene27801-v1.0-hybrid, gene27820-v1.0-hybrid, gene28268-v1.0-hybrid, gene28471-v1.0-hybrid, gene28552-v1.0-hybrid, gene28607-v1.0-hybrid, gene28943-v1.0-hybrid, gene29016-v1.0-hybrid, gene29019-v1.0-hybrid, gene29405-v1.0-hybrid, gene29562-v1.0-hybrid, gene29662-v1.0-hybrid, gene29679-v1.0-hybrid, gene29786-v1.0-hybrid, gene29916-v1.0-hybrid, gene30162-v1.0-hybrid, gene30211-v1.0-hybrid, gene30303-v1.0-hybrid, gene30305-v1.0-hybrid, gene30499-v1.0-hybrid, gene30591-v1.0-hybrid, gene30739-v1.0-hybrid, gene30879-v1.0-hybrid,
gene31088-v1.0-hybrid, gene31427-v1.0-hybrid, gene31428-v1.0-hybrid, gene31638-v1.0-hybrid, gene32012-v1.0-hybrid, gene32027-v1.0-hybrid, gene32073-v1.0-hybrid, gene32305-v1.0-hybrid, gene32633-v1.0-hybrid, gene32658-v1.0-hybrid

Regulon: gene05581-v1.0-hybrid targets
